Lateral root development

Organism: Echinochloa crus-galli
Source: Plant Reactome R-ECG-9030693; GO: lateral root development (GO:0048527)

Inferred computationally, by protein orthology, from the curated rice pathway; names of forms and residue numbers follow that pathway's proteins.

Part of: Root structure development
Sub-pathways:
- Lateral root initiation (followed by: Lateral root emergence)
- Lateral root emergence

Participating genes (sub-pathways included) (17): scaffold116.173, scaffold127.179, scaffold13.348, scaffold135.197, scaffold15.672, scaffold152.131, scaffold171.165, scaffold19.278, scaffold20.939, scaffold286.10, scaffold298.39, scaffold3.1164, scaffold35.186, scaffold455.12, scaffold47.246, scaffold5.425, scaffold55.346